Thymidylate biosynthesis in Raoultella ornithinolytica B6

Genome GCF_000367425.1 (Gammaproteobacteria); 5 of 7 orthologous groups present.

- NrdD, Anaerobic ribonucleoside-triphosphate reductase (COG1328; EC 1.1.98.6): RORB6_RS16345 (WP_004857238.1, 711 aa)
  a ribonucleoside 5'-triphosphate + formate + H(+) = a 2'-deoxyribonucleoside 5'-triphosphate + CO2 + H2O
- Dcd, dCTP deaminase (COG0717; EC 3.5.4.13): RORB6_RS02015 (WP_004864592.1, 193 aa)
  dCTP + H2O + H(+) = dUTP + NH4(+)
- Dut, dUTP pyrophosphatase (dUTPase) (COG0756; EC 3.6.1.23): RORB6_RS19470 (WP_004868951.1, 152 aa)
  dUTP + H2O = dUMP + diphosphate + H(+)
- ThyA, Thymidylate synthase (COG0207; EC 2.1.1.45): RORB6_RS23540 (WP_004867088.1, 264 aa)
  dUMP + (6R)-5,10-methylene-5,6,7,8-tetrahydrofolate = 7,8-dihydrofolate + dTMP
- Tmk, Thymidylate kinase (COG0125; EC 2.7.4.9): RORB6_RS09145 (WP_004860521.1, 213 aa)
  dTMP + ATP = dTDP + ADP
Not found in this genome: Dut2 (COG4508), ThyX (COG1351)
